Bile acid biosynthesis in Serilophus lunatus

Class: Lipid metabolism. Proteins placed by automatic annotation (unreviewed entries).

Other members. Genes: Cyp7a1 (SERLUN_R05632, A0A7L1CXE9)
